Pathway: Fat digestion and absorption - Petaurus breviceps papuanus (sugar glider)
KEGG pathway pbrv04975
Organism: Petaurus breviceps papuanus (sugar glider) (Eukaryotes > Animals > Mammals > other Metatheria)
The steps and any description are KEGG's general ones. This genome's genes are matched to them by orthology.
Class: Organismal Systems > Digestive system

Interactions and regulation (reference wiring, genes placed by orthology)
  Key: -> activation, -| inhibition, => induced expression, =| repressed expression, --- binding, -+- dissociation, ..> indirect effect, -/- lost interaction, ... state change.
  FABP2 --- Fatty acid
  FABP1 --- Fatty acid

Genes
  ACAT2 (138147789): acetyl-CoA C-acetyltransferase [K00626; EC 2.3.1.9]
  ACAT1 (138155319): acetyl-CoA C-acetyltransferase [K00626; EC 2.3.1.9]
  138164939: phospholipid phosphatase [K01080; EC 3.1.3.4, 3.1.3.113, 3.1.3.114, 3.1.3.115]
  138165308: phospholipid phosphatase [K01080; EC 3.1.3.4, 3.1.3.113, 3.1.3.114, 3.1.3.115]
  PLPP1 (138167531): phospholipid phosphatase [K01080; EC 3.1.3.4, 3.1.3.113, 3.1.3.114, 3.1.3.115]
  PLPP2 (138173289): phospholipid phosphatase [K01080; EC 3.1.3.4, 3.1.3.113, 3.1.3.114, 3.1.3.115]
  ABCA1 (138175630): ATP-binding cassette, subfamily A (ABC1), member 1 [K05641]
  ABCG5 (138148787): ATP-binding cassette, subfamily G (WHITE), member 5 (sterolin 1) [K05683]
  ABCG8 (138148881): ATP-binding cassette, subfamily G (WHITE), member 8 (sterolin 2) [K05684]
  SLC27A4 (138147168): solute carrier family 27 (fatty acid transporter), member 1/4 [K08745; EC 6.2.1.-]
  SLC27A1 (138157508): solute carrier family 27 (fatty acid transporter), member 1/4 [K08745; EC 6.2.1.-]
  FABP1 (138171470): fatty acid-binding protein 1, liver [K08750]
  FABP2 (138174514): fatty acid-binding protein 2, intestinal [K08751]
  APOA1 (138155046): apolipoprotein A-I [K08757]
  APOA4 (138154759): apolipoprotein A-IV [K08760]
  DGAT1 (138168042): diacylglycerol O-acyltransferase 1 [K11155; EC 2.3.1.20, 2.3.1.75, 2.3.1.76]
  DGAT2 (138148281): diacylglycerol O-acyltransferase 2 [K11160; EC 2.3.1.20, 2.3.1.75]
  CEL (138147086): bile salt-stimulated lipase [K12298; EC 3.1.1.3, 3.1.1.13]
  AGPAT2 (138147049): lysophosphatidate acyltransferase [K13509; EC 2.3.1.51]
  AGPAT1 (138150013): lysophosphatidate acyltransferase [K13509; EC 2.3.1.51]
  138168663: pancreatic triacylglycerol lipase-like [K14073; EC 3.1.1.3]
  138168665: pancreatic lipase-related protein 1 [K14074; EC 3.1.1.3]
  138168666: pancreatic lipase-related protein 2 [K14075; EC 3.1.1.3]
  138172069: lipase member J-like [K14452; EC 3.1.1.3]
  GOT2 (138160833): aspartate aminotransferase, mitochondrial [K14455; EC 2.6.1.1]
  MOGAT3 (138142152): 2-acylglycerol O-acyltransferase 3 [K14456; EC 2.3.1.20, 2.3.1.22]
  MOGAT2 (138148279): 2-acylglycerol O-acyltransferase 2 [K14457; EC 2.3.1.22]
  138148280: 2-acylglycerol O-acyltransferase 2 [K14457; EC 2.3.1.22]
  CLPS (138150317): colipase [K14460]
  NPC1L1 (138149049): Niemann-Pick C1-like protein 1 [K14461]
  APOB (138173070): apolipoprotein B [K14462]
  MTTP (138165794): microsomal triglyceride transfer protein large subunit [K14463]
